Pathway: Pyruvate metabolism - Chlorella variabilis
KEGG pathway cvr00620
Organism: Chlorella variabilis (Eukaryotes > Plants > Green algae > Trebouxiophyceae)
Genes are placed on KEGG's reference pathway by orthology. The organism may not use every step.
Class: Metabolism > Carbohydrate metabolism

## C4-dicarboxylic acid cycle, NADP - malic enzyme type (module M00172, complete in this genome)
Step 1: Phosphoenolpyruvate => Oxaloacetate. Orthophosphate + Oxaloacetate <=> H2O + Phosphoenolpyruvate + CO2 (R00345, EC 4.1.1.31). Catalysed by phosphoenolpyruvate carboxylase: CHLNCDRAFT_37051, CHLNCDRAFT_58769.
Step 2: Oxaloacetate <=> (S)-Malate. (S)-Malate + NADP+ <=> Oxaloacetate + NADPH + H+ (R00343, EC 1.1.1.82). Catalysed by malate dehydrogenase (NADP+): CHLNCDRAFT_29326.
Step 3: (S)-Malate <=> Pyruvate + CO2. (S)-Malate + NADP+ <=> Pyruvate + CO2 + NADPH + H+ (R00216, EC 1.1.1.40). Catalysed by malate dehydrogenase (oxaloacetate-decarboxylating)(NADP+): CHLNCDRAFT_140591, CHLNCDRAFT_35453.
Step 4: Pyruvate <=> Phosphoenolpyruvate. ATP + Pyruvate + Orthophosphate <=> AMP + Phosphoenolpyruvate + Diphosphate (R00206, EC 2.7.9.1). Catalysed by pyruvate, orthophosphate dikinase: CHLNCDRAFT_141269.

## Pyruvate oxidation, pyruvate => acetyl-CoA (module M00307, complete in this genome)
Step 1: Pyruvate + Thiamin diphosphate => 2-(alpha-Hydroxyethyl)thiamine diphosphate. Pyruvate + Thiamin diphosphate <=> 2-(alpha-Hydroxyethyl)thiamine diphosphate + CO2 (R00014, EC 1.2.4.1). Catalysed by pyruvate dehydrogenase E1 component subunit alpha: CHLNCDRAFT_141042, CHLNCDRAFT_32109, CHLNCDRAFT_56254; pyruvate dehydrogenase E1 component subunit beta: CHLNCDRAFT_48843, CHLNCDRAFT_59713.
Step 2: 2-(alpha-Hydroxyethyl)thiamine diphosphate + Enzyme N6-(lipoyl)lysine <=> [Dihydrolipoyllysine-residue acetyltransferase] S-acetyldihydrolipoyllysine + Thiamin diphosphate (R03270, EC 1.2.4.1). Catalysed by pyruvate dehydrogenase E1 component subunit alpha: CHLNCDRAFT_141042, CHLNCDRAFT_32109, CHLNCDRAFT_56254; pyruvate dehydrogenase E1 component subunit beta: CHLNCDRAFT_48843, CHLNCDRAFT_59713.
Step 3: [Dihydrolipoyllysine-residue acetyltransferase] S-acetyldihydrolipoyllysine <=> Acetyl-CoA + Enzyme N6-(dihydrolipoyl)lysine. Acetyl-CoA + Enzyme N6-(dihydrolipoyl)lysine <=> CoA + [Dihydrolipoyllysine-residue acetyltransferase] S-acetyldihydrolipoyllysine (R02569, EC 2.3.1.12). Catalysed by pyruvate dehydrogenase E2 component (dihydrolipoyllysine-residue acetyltransferase): CHLNCDRAFT_137866, CHLNCDRAFT_48412.
  Alternative to steps 1-3: Pyruvate => Acetyl-CoA. Pyruvate + CoA + NAD+ <=> Acetyl-CoA + CO2 + NADH + H+ (R00209, EC 1.2.1.104). Catalysed by pyruvate dehydrogenase E1 component subunit alpha: CHLNCDRAFT_141042, CHLNCDRAFT_32109, CHLNCDRAFT_56254; pyruvate dehydrogenase E1 component subunit beta: CHLNCDRAFT_48843, CHLNCDRAFT_59713; dihydrolipoyl dehydrogenase: CHLNCDRAFT_48339, CHLNCDRAFT_58327; pyruvate dehydrogenase E2 component (dihydrolipoyllysine-residue acetyltransferase): CHLNCDRAFT_137866, CHLNCDRAFT_48412.
Step 4: Enzyme N6-(dihydrolipoyl)lysine <=> Enzyme N6-(lipoyl)lysine. Enzyme N6-(dihydrolipoyl)lysine + NAD+ <=> Enzyme N6-(lipoyl)lysine + NADH + H+ (R07618, EC 1.8.1.4). Catalysed by dihydrolipoyl dehydrogenase: CHLNCDRAFT_48339, CHLNCDRAFT_58327.

## Further reactions
  Oxaloacetate <=> (S)-Malate. (S)-Malate + NAD+ <=> Oxaloacetate + NADH + H+ (R00342, EC 1.1.1.37). Catalysed by malate dehydrogenase: CHLNCDRAFT_32420; malate dehydrogenase: CHLNCDRAFT_18230, CHLNCDRAFT_59566, CHLNCDRAFT_59812.
  Phosphoenolpyruvate => Pyruvate. ATP + Pyruvate <=> ADP + Phosphoenolpyruvate (R00200, EC 2.7.1.40). Catalysed by pyruvate kinase: CHLNCDRAFT_143690, CHLNCDRAFT_30037, CHLNCDRAFT_34199, CHLNCDRAFT_34881, CHLNCDRAFT_36508.
  Acetyl phosphate => Acetate. Acetyl phosphate + H2O <=> Acetate + Orthophosphate (R00317, EC 3.6.1.7). Catalysed by acylphosphatase: CHLNCDRAFT_144371.
  Acetate <=> Acetyl adenylate. ATP + Acetate <=> Diphosphate + Acetyl adenylate (R00316, EC 6.2.1.1). Catalysed by acetyl-CoA synthetase: CHLNCDRAFT_26010, CHLNCDRAFT_32259, CHLNCDRAFT_56405.
  Acetyl adenylate <=> Acetyl-CoA. Acetyl adenylate + CoA <=> AMP + Acetyl-CoA (R00236, EC 6.2.1.1). Catalysed by acetyl-CoA synthetase: CHLNCDRAFT_26010, CHLNCDRAFT_32259, CHLNCDRAFT_56405.
  Acetyl-CoA => Acetoacetyl-CoA. 2 Acetyl-CoA <=> CoA + Acetoacetyl-CoA (R00238, EC 2.3.1.9). Catalysed by acetyl-CoA C-acetyltransferase: CHLNCDRAFT_27161.
  Acetyl-CoA => (S)-Malate. (S)-Malate + CoA <=> Acetyl-CoA + H2O + Glyoxylate (R00472, EC 2.3.3.9). Catalysed by malate synthase: CHLNCDRAFT_133175.
  (S)-Malate <=> Pyruvate. (S)-Malate + NAD+ <=> Pyruvate + CO2 + NADH + H+ (R00214, EC 1.1.1.39). Catalysed by malate dehydrogenase (decarboxylating): CHLNCDRAFT_136414.
  Pyruvate => Oxaloacetate. ATP + Pyruvate + HCO3- <=> ADP + Orthophosphate + Oxaloacetate (R00344, EC 6.4.1.1). Catalysed by pyruvate carboxylase: CHLNCDRAFT_138936.
  Acetyl-CoA => Malonyl-CoA. ATP + Acetyl-CoA + HCO3- <=> ADP + Orthophosphate + Malonyl-CoA (R00742, EC 6.4.1.2). Catalysed by acetyl-CoA carboxylase, biotin carboxylase subunit: CHLNCDRAFT_140567; acetyl-CoA carboxylase carboxyl transferase subunit alpha: CHLNCDRAFT_36222; acetyl-CoA carboxylase carboxyl transferase subunit beta: accD (ChvaP_p002); acetyl-CoA carboxylase biotin carboxyl carrier protein: CHLNCDRAFT_142410; acetyl-CoA carboxylase / biotin carboxylase 1: CHLNCDRAFT_56737.
  Acetyl-CoA => alpha-Isopropylmalate. alpha-Isopropylmalate + CoA <=> Acetyl-CoA + 3-Methyl-2-oxobutanoic acid + H2O (R01213, EC 2.3.3.13). Catalysed by 2-isopropylmalate synthase: CHLNCDRAFT_133663.
  (R)-Lactate => Pyruvate. (R)-Lactate + Acceptor <=> Pyruvate + Reduced acceptor (R00297, EC 1.1.99.6). Catalysed by D-lactate dehydrogenase: GLYD1 (CHLNCDRAFT_29307).
  Oxaloacetate <=> Phosphoenolpyruvate. ATP + Oxaloacetate <=> ADP + Phosphoenolpyruvate + CO2 (R00341, EC 4.1.1.49). Catalysed by phosphoenolpyruvate carboxykinase (ATP): CHLNCDRAFT_139487, CHLNCDRAFT_49080, CHLNCDRAFT_56532.
  Phosphoenolpyruvate => Pyruvate. Nucleoside triphosphate + Pyruvate <=> NDP + Phosphoenolpyruvate (R02320, EC 2.7.1.40). Catalysed by pyruvate kinase: CHLNCDRAFT_143690, CHLNCDRAFT_30037, CHLNCDRAFT_34199, CHLNCDRAFT_34881, CHLNCDRAFT_36508.
  (S)-Malate <=> Fumarate. (S)-Malate <=> Fumarate + H2O (R01082, EC 4.2.1.2). Catalysed by fumarate hydratase, class II: CHLNCDRAFT_34079.
  Ethanol <=> Acetaldehyde. Ethanol + NADP+ <=> Acetaldehyde + NADPH + H+ (R00746, EC 1.1.1.2). Catalysed by alcohol dehydrogenase (NADP+): CHLNCDRAFT_138560, CHLNCDRAFT_138982, CHLNCDRAFT_142101, CHLNCDRAFT_32425.
  Acetaldehyde <=> Acetate. Acetaldehyde + NAD+ + H2O <=> Acetate + NADH + H+ (R00710, EC 1.2.1.3). Catalysed by aldehyde dehydrogenase (NAD+): CHLNCDRAFT_133364, CHLNCDRAFT_50233.
  Ethanol <=> Acetaldehyde. Ethanol + NAD+ <=> Acetaldehyde + NADH + H+ (R00754, EC 1.1.1.1). Catalysed by S-(hydroxymethyl)glutathione dehydrogenase / alcohol dehydrogenase: CHLNCDRAFT_133453.
  (R)-S-Lactoylglutathione => (R)-Lactate. (R)-S-Lactoylglutathione + H2O <=> Glutathione + (R)-Lactate (R01736, EC 3.1.2.6). Catalysed by hydroxyacylglutathione hydrolase: CHLNCDRAFT_56279.
  (R)-S-Lactoylglutathione <=> Methylglyoxal. (R)-S-Lactoylglutathione <=> Glutathione + Methylglyoxal (R02530, EC 4.4.1.5). Catalysed by lactoylglutathione lyase: CHLNCDRAFT_134426, CHLNCDRAFT_48679.

## Compounds on the reference map, across all species
Pyruvate; Acetyl-CoA; Acetate; Oxaloacetate; Succinate; Formate; Thiamin diphosphate; Phosphoenolpyruvate; Malonyl-CoA; Acetaldehyde; Fumarate; (S)-Malate; (S)-Lactate; Acetyl phosphate; (R)-Lactate; Acetoacetyl-CoA; (S)-Lactaldehyde; Ethanol; Methylglyoxal; (R)-Lactaldehyde; (R)-2-Hydroxybutane-1,2,4-tricarboxylate; (R)-2-Ethylmalate; alpha-Isopropylmalate; Acetylenedicarboxylate; (R)-S-Lactoylglutathione; 2-Hydroxyethylenedicarboxylate; 2-(alpha-Hydroxyethyl)thiamine diphosphate; Acetyl adenylate; 2-Propylmalate; Enzyme N6-(lipoyl)lysine; Enzyme N6-(dihydrolipoyl)lysine; [Dihydrolipoyllysine-residue acetyltransferase] S-acetyldihydrolipoyllysine

## Modules complete in this genome
  C4-dicarboxylic acid cycle, NADP - malic enzyme type (M00172)
  CAM (Crassulacean acid metabolism), dark (M00168)
  Pyruvate oxidation, pyruvate => acetyl-CoA (M00307)
  CAM (Crassulacean acid metabolism), light (M00169)

## Related pathways
  Glycolysis / Gluconeogenesis; Citrate cycle (TCA cycle); Fatty acid biosynthesis; Alanine, aspartate and glutamate metabolism; Glycine, serine and threonine metabolism; Valine, leucine and isoleucine biosynthesis; Lysine biosynthesis; Glyoxylate and dicarboxylate metabolism; Propanoate metabolism; Butanoate metabolism; Nicotinate and nicotinamide metabolism
